ENSOARG00020016763
Organism: Ovis aries

Receptors in cell-cell communication lists:
C3AR1: listed by ConnectomeDB2025; inferred from the human pair; PMID 11342658, 20527893
C5AR2: listed by ConnectomeDB2025; inferred from the human pair; PMID 11773063
ITGAM: listed by ConnectomeDB2025; inferred from the human pair; PMID 4062888
ITGB2 (Integrin beta-2): listed by ConnectomeDB2025; inferred from the human pair; PMID 4062888
LRP1: listed by ConnectomeDB2025; inferred from the human pair; PMID 10608878
NRP1: listed by ConnectomeDB2025; inferred from the human pair; PMID 31572401